Organism: Galdieria sulphuraria
Source: MapMan bin assignment (Mercator4 X4, Ensembl Plants 39)

Genes assigned to this bin (1):
- Gasu_40300

MapMan bin: Protein biosynthesis > organelle translation machineries > plastidial ribosome > small subunit proteome > psRPS7 component
Identifier: 17.6.2.2.7
Parent bin: Protein biosynthesis > organelle translation machineries > plastidial ribosome > small subunit proteome
